Organism: Sorghum bicolor
Source: MapMan bin assignment (PLAZA 5.0)

CCB maturation system (4):
LOC8083165, LOC8063183, LOC8077425, LOC8079594

CCS maturation system (3):
LOC8069285, LOC8085836, Sobic.002G150200

Factor (2):
LOC8081322, Sobic.005G076000

Factor (2):
- LOC8064697 (uncharacterized LOC8064697)
- LOC8069837 (uncharacterized LOC8069837)

Factor (1):
LOC110431877

Factor (1):
LOC8082407

MapMan bin: Photosynthesis > photophosphorylation > cytochrome b6/f complex > assembly
Identifier: 1.1.2.9
Parent bin: Photosynthesis > photophosphorylation > cytochrome b6/f complex
Child terms with annotated genes: Photosynthesis > photophosphorylation > cytochrome b6/f complex > assembly > CCB cytochrome b6 maturation system (system IV) (4); Photosynthesis > photophosphorylation > cytochrome b6/f complex > assembly > CCS cytochrome f/c6 maturation system (system II) (3); Photosynthesis > photophosphorylation > cytochrome b6/f complex > assembly > assembly factor (HCF153) (2); Photosynthesis > photophosphorylation > cytochrome b6/f complex > assembly > assembly factor (HCF222) (2); Photosynthesis > photophosphorylation > cytochrome b6/f complex > assembly > assembly factor (HCF164) (1); Photosynthesis > photophosphorylation > cytochrome b6/f complex > assembly > assembly factor (DAC) (1)
